# Spipo0G0155800 targets

Organism: Spirodela polyrhiza
Source: PlantRegMap
Method: promoter scan with the factor's binding motif, no further support

Genes with the motif in their promoter (982):
Spipo14G0040900 Spipo17G0024200 Spipo14G0039600 Spipo11G0061100 Spipo18G0001200 Spipo2G0076600 Spipo1G0087700 Spipo9G0001600 Spipo21G0022500 Spipo10G0034400 Spipo29G0014200 Spipo22G0038300 Spipo27G0010700 Spipo0G0169000 Spipo4G0052000 Spipo20G0034300 Spipo3G0043700 Spipo14G0041300 Spipo16G0013800 Spipo10G0009800 Spipo22G0005500 Spipo22G0010400 Spipo18G0024700 Spipo18G0033800 Spipo1G0120200
Spipo0G0102300 Spipo3G0087800 Spipo2G0102900 Spipo12G0062800 Spipo4G0005000 Spipo3G0035400 Spipo11G0060900 Spipo0G0040000 Spipo3G0027600 Spipo21G0012000 Spipo14G0041500 Spipo4G0005800 Spipo28G0006400 Spipo14G0034700 Spipo14G0003300 Spipo13G0006600 Spipo2G0020500 Spipo2G0010300 Spipo26G0007700 Spipo29G0001800 Spipo14G0058800 Spipo0G0029700 Spipo3G0060800 Spipo2G0057500 Spipo2G0037200
Spipo4G0021200 Spipo19G0031300 Spipo0G0130200 Spipo13G0023300 Spipo1G0090800 Spipo1G0041400 Spipo22G0027100 Spipo1G0066600 Spipo3G0018700 Spipo32G0003200 Spipo17G0015900 Spipo6G0051700 Spipo8G0010900 Spipo16G0041400 Spipo0G0125900 Spipo0G0076200 Spipo21G0007900 Spipo3G0036900 Spipo14G0007400 Spipo7G0007000 Spipo29G0001900 Spipo27G0009800 Spipo2G0093200 Spipo0G0001000 Spipo4G0066800
Spipo17G0030100 Spipo7G0036900 Spipo7G0015600 Spipo18G0032200 Spipo4G0036600 Spipo6G0030900 Spipo3G0014600 Spipo5G0027400 Spipo6G0013200 Spipo0G0086700 Spipo5G0064300 Spipo14G0026500 Spipo20G0031600 Spipo5G0062900 Spipo4G0115000 Spipo28G0000200 Spipo32G0007100 Spipo13G0002000 Spipo17G0005400 Spipo3G0066400 Spipo0G0147300 Spipo22G0006300 Spipo0G0075400 Spipo2G0076200 Spipo23G0018500
Spipo3G0070000 Spipo2G0007800 Spipo28G0002700 Spipo4G0072200 Spipo1G0093800 Spipo27G0012200 Spipo6G0065400 Spipo1G0080200 Spipo2G0064000 Spipo2G0055900 Spipo29G0023900 Spipo31G0005500 Spipo13G0024400 Spipo0G0112000 Spipo3G0084200 Spipo11G0020600 Spipo30G0009600 Spipo0G0140000 Spipo16G0024600 Spipo14G0040700 Spipo23G0010900 Spipo2G0043100 Spipo11G0000600 Spipo2G0087000 Spipo1G0120400
Spipo4G0065300 Spipo3G0057500 Spipo11G0009400 Spipo5G0060600 Spipo28G0004800 Spipo7G0044400 Spipo6G0013400 Spipo10G0018600 Spipo1G0048000 Spipo23G0030700 Spipo17G0016900 Spipo30G0007400 Spipo5G0003700 Spipo24G0022800 Spipo15G0033200 Spipo9G0065600 Spipo6G0010500 Spipo32G0007200 Spipo7G0036700 Spipo17G0028500 Spipo12G0040900 Spipo6G0066200 Spipo31G0002800 Spipo14G0018100 Spipo6G0017400
Spipo10G0037200 Spipo7G0042000 Spipo24G0027300 Spipo17G0013500 Spipo4G0050900 Spipo5G0039500 Spipo15G0014300 Spipo12G0057600 Spipo16G0012700 Spipo30G0004400 Spipo6G0038300 Spipo28G0015700 Spipo8G0062200 Spipo14G0022500 Spipo5G0030000 Spipo29G0006700 Spipo10G0016500 Spipo3G0066200 Spipo3G0086100 Spipo0G0066600 Spipo18G0013700 Spipo13G0030300 Spipo3G0107300 Spipo13G0018600 Spipo3G0022400
Spipo3G0078900 Spipo19G0030600 Spipo29G0012600 Spipo4G0005900 Spipo2G0092200 Spipo5G0031700 Spipo26G0021000 Spipo13G0006700 Spipo0G0085100 Spipo19G0020300 Spipo17G0039800 Spipo4G0040000 Spipo4G0097300 Spipo5G0043700 Spipo23G0041100 Spipo9G0054800 Spipo5G0051200 Spipo4G0031800 Spipo0G0143900 Spipo12G0009700 Spipo20G0015900 Spipo24G0007400 Spipo11G0049300 Spipo26G0011000 Spipo16G0056200
Spipo5G0074100 Spipo4G0073800 Spipo9G0048600 Spipo4G0090000 Spipo9G0007500 Spipo14G0004400 Spipo2G0095900 Spipo7G0037300 Spipo21G0005500 Spipo29G0020500 Spipo8G0008700 Spipo8G0007600 Spipo20G0002700 Spipo28G0018600 Spipo3G0075900 Spipo12G0019900 Spipo14G0053200 Spipo4G0060400 Spipo14G0031200 Spipo4G0029900 Spipo16G0022000 Spipo27G0015500 Spipo26G0026700 Spipo2G0013100 Spipo11G0043400
Spipo1G0118400 Spipo28G0013400 Spipo2G0025600 Spipo2G0108600 Spipo20G0009000 Spipo3G0071700 Spipo23G0032200 Spipo6G0038000 Spipo3G0083900 Spipo1G0052800 Spipo9G0061700 Spipo15G0004200 Spipo6G0012300 Spipo23G0019600 Spipo25G0003900 Spipo13G0038000 Spipo24G0024100 Spipo8G0027800 Spipo2G0037300 Spipo1G0020000 Spipo18G0001600 Spipo29G0006200 Spipo0G0076500 Spipo0G0105300 Spipo4G0034900
Spipo15G0036300 Spipo20G0008500 Spipo3G0064700 Spipo8G0011000 Spipo28G0009500 Spipo20G0004800 Spipo22G0013100 Spipo29G0010100 Spipo6G0005300 Spipo4G0081200 Spipo21G0033000 Spipo6G0005400 Spipo0G0171600 Spipo21G0022400 Spipo0G0052400 Spipo3G0089500 Spipo0G0190300 Spipo21G0024400 Spipo6G0003500 Spipo2G0004600 Spipo12G0053100 Spipo16G0004500 Spipo0G0104800 Spipo7G0031300 Spipo13G0031900
Spipo6G0054300 Spipo0G0112800 Spipo5G0057500 Spipo1G0042000 Spipo12G0049000 Spipo7G0051800 Spipo15G0030200 Spipo1G0066500 Spipo12G0051100 Spipo0G0006900 Spipo0G0063200 Spipo7G0046100 Spipo23G0015600 Spipo1G0075400 Spipo0G0049800 Spipo3G0011400 Spipo23G0019200 Spipo5G0068500 Spipo2G0006700 Spipo10G0029700 Spipo2G0082000 Spipo2G0107800 Spipo14G0007500 Spipo2G0078200 Spipo1G0117300
Spipo22G0000800 Spipo21G0020600 Spipo0G0184800 Spipo22G0032100 Spipo28G0009700 Spipo0G0031700 Spipo4G0085700 Spipo0G0048700 Spipo16G0020200 Spipo10G0030000 Spipo12G0029500 Spipo27G0014200 Spipo9G0004900 Spipo3G0035200 Spipo20G0008200 Spipo10G0011000 Spipo13G0027200 Spipo24G0016200 Spipo1G0047800 Spipo23G0009000 Spipo26G0023900 Spipo16G0049500 Spipo23G0038800 Spipo24G0010900 Spipo0G0109600
Spipo32G0002600 Spipo22G0042300 Spipo10G0029000 Spipo22G0003100 Spipo16G0044600 Spipo21G0019800 Spipo8G0057700 Spipo9G0022400 Spipo3G0063800 Spipo15G0037000 Spipo13G0039500 Spipo12G0033100 Spipo9G0028200 Spipo6G0033800 Spipo29G0024600 Spipo6G0033200 Spipo4G0116700 Spipo3G0005800 Spipo19G0015100 Spipo17G0025900 Spipo1G0105000 Spipo2G0052000 Spipo18G0019700 Spipo0G0084400 Spipo14G0059300
Spipo12G0014800 Spipo10G0024200 Spipo24G0021200 Spipo5G0000200 Spipo1G0003300 Spipo1G0101600 Spipo1G0054900 Spipo31G0013000 Spipo29G0013200 Spipo1G0025800 Spipo2G0006500 Spipo9G0050500 Spipo19G0013500 Spipo18G0010800 Spipo10G0013400 Spipo22G0007500 Spipo5G0056700 Spipo1G0006600 Spipo3G0050800 Spipo7G0037700 Spipo16G0024700 Spipo19G0027400 Spipo11G0001800 Spipo2G0002500 Spipo8G0017500
Spipo5G0030600 Spipo12G0037200 Spipo20G0025100 Spipo3G0064300 Spipo7G0024300 Spipo23G0022900 Spipo21G0013600 Spipo20G0023300 Spipo18G0018100 Spipo0G0105900 Spipo3G0070900 Spipo0G0072500 Spipo13G0018100 Spipo7G0014600 Spipo11G0049900 Spipo2G0002300 Spipo17G0033000 Spipo8G0034000 Spipo2G0016400 Spipo3G0108900 Spipo21G0035000 Spipo27G0012000 Spipo4G0013200 Spipo14G0057400 Spipo15G0043000
Spipo1G0007700 Spipo2G0039800 Spipo18G0009100 Spipo14G0044900 Spipo16G0012800 Spipo0G0070800 Spipo4G0091600 Spipo18G0001800 Spipo10G0042300 Spipo14G0041200 Spipo21G0015400 Spipo30G0012300 Spipo22G0016300 Spipo9G0062800 Spipo16G0034600 Spipo22G0016900 Spipo18G0019900 Spipo5G0051700 Spipo10G0012200 Spipo12G0023400 Spipo1G0069900 Spipo1G0090100 Spipo9G0048000 Spipo28G0013900 Spipo24G0005100
Spipo32G0009100 Spipo0G0120300 Spipo15G0001000 Spipo2G0028300 Spipo0G0086600 Spipo3G0067800 Spipo16G0053500 Spipo2G0115100 Spipo4G0112200 Spipo0G0025400 Spipo20G0008600 Spipo3G0094400 Spipo2G0011000 Spipo7G0056100 Spipo0G0064800 Spipo11G0030200 Spipo2G0103300 Spipo2G0060600 Spipo19G0016400 Spipo19G0035600 Spipo2G0106400 Spipo18G0018900 Spipo24G0009800 Spipo4G0084200 Spipo22G0002400
Spipo1G0053100 Spipo7G0034200 Spipo26G0029700 Spipo4G0045600 Spipo8G0033400 Spipo5G0047100 Spipo19G0004500 Spipo22G0041100 Spipo3G0050600 Spipo12G0013200 Spipo7G0015900 Spipo26G0029600 Spipo7G0000800 Spipo16G0051800 Spipo3G0088800 Spipo8G0045200 Spipo1G0055700 Spipo22G0012100 Spipo12G0008000 Spipo2G0080900 Spipo3G0086800 Spipo12G0043600 Spipo3G0104300 Spipo1G0023300 Spipo27G0002900
Spipo23G0036500 Spipo23G0030800 Spipo6G0007100 Spipo6G0014600 Spipo17G0030400 Spipo14G0036700 Spipo6G0018100 Spipo3G0040300 Spipo3G0011300 Spipo1G0074800 Spipo5G0041400 Spipo15G0035100 Spipo7G0037200 Spipo12G0049500 Spipo10G0013600 Spipo4G0116500 Spipo8G0041400 Spipo2G0038000 Spipo4G0084300 Spipo27G0006700 Spipo17G0032300 Spipo3G0097400 Spipo2G0048100 Spipo10G0049200 Spipo2G0078100
Spipo27G0009100 Spipo12G0061900 Spipo32G0009400 Spipo7G0007100 Spipo6G0065300 Spipo22G0029800 Spipo7G0004300 Spipo22G0006200 Spipo7G0017500 Spipo7G0061800 Spipo21G0026500 Spipo21G0004200 Spipo21G0009400 Spipo4G0080300 Spipo0G0151400 Spipo23G0008400 Spipo9G0041200 Spipo2G0050900 Spipo1G0060600 Spipo19G0016200 Spipo23G0020500 Spipo21G0005600 Spipo6G0056000 Spipo28G0017600 Spipo0G0000900
Spipo28G0000500 Spipo24G0018000 Spipo11G0061000 Spipo16G0001200 Spipo24G0001500 Spipo7G0007700 Spipo7G0023100 Spipo10G0042100 Spipo6G0019500 Spipo3G0007700 Spipo0G0052300 Spipo13G0052200 Spipo8G0052700 Spipo9G0005900 Spipo3G0063600 Spipo28G0005400 Spipo19G0019800 Spipo0G0147800 Spipo0G0122700 Spipo2G0019700 Spipo24G0006100 Spipo22G0028300 Spipo22G0037000 Spipo2G0109100 Spipo16G0052100
Spipo10G0039400 Spipo14G0054400 Spipo27G0009200 Spipo32G0003300 Spipo0G0020400 Spipo8G0009800 Spipo19G0017100 Spipo29G0024000 Spipo0G0006300 Spipo7G0012100 Spipo28G0011100 Spipo7G0026200 Spipo0G0065800 Spipo2G0084700 Spipo7G0041800 Spipo2G0075000 Spipo6G0010300 Spipo0G0050100 Spipo24G0010500 Spipo19G0016300 Spipo21G0004300 Spipo22G0029900 Spipo2G0093100 Spipo23G0013200 Spipo18G0015100
Spipo13G0034900 Spipo7G0065100 Spipo23G0018200 Spipo10G0019300 Spipo4G0046200 Spipo0G0000400 Spipo3G0017500 Spipo2G0014600 Spipo7G0048900 Spipo7G0026300 Spipo2G0010200 Spipo0G0155900 Spipo2G0083000 Spipo0G0085600 Spipo3G0034800 Spipo9G0062500 Spipo22G0021200 Spipo29G0005100 Spipo22G0017000 Spipo5G0069000 Spipo0G0128600 Spipo10G0044000 Spipo23G0007900 Spipo1G0034900 Spipo3G0036400
Spipo1G0114200 Spipo1G0096300 Spipo17G0018100 Spipo0G0019900 Spipo22G0010100 Spipo15G0043200 Spipo14G0029800 Spipo3G0002000 Spipo4G0058900 Spipo6G0000400 Spipo2G0018300 Spipo2G0095500 Spipo10G0050200 Spipo5G0061200 Spipo14G0006900 Spipo28G0008300 Spipo6G0062800 Spipo20G0005600 Spipo9G0023300 Spipo21G0038300 Spipo2G0045000 Spipo21G0022600 Spipo4G0081300 Spipo23G0010100 Spipo0G0039600
Spipo3G0064400 Spipo32G0006500 Spipo4G0086300 Spipo1G0067000 Spipo12G0052000 Spipo28G0013100 Spipo1G0000500 Spipo14G0023700 Spipo1G0125900 Spipo29G0021500 Spipo19G0008300 Spipo0G0053400 Spipo7G0004200 Spipo6G0043000 Spipo16G0010700 Spipo15G0036100 Spipo17G0000900 Spipo19G0031400 Spipo24G0013500 Spipo19G0007200 Spipo16G0020100 Spipo9G0063200 Spipo4G0008700 Spipo12G0001000 Spipo18G0013800
Spipo8G0030900 Spipo17G0010700 Spipo0G0098900 Spipo3G0037800 Spipo2G0027400 Spipo21G0000200 Spipo2G0052400 Spipo3G0039400 Spipo25G0001200 Spipo2G0114600 Spipo17G0034300 Spipo10G0031900 Spipo7G0016500 Spipo22G0018000 Spipo22G0002800 Spipo2G0097800 Spipo6G0003300 Spipo21G0024600 Spipo1G0006700 Spipo2G0074400 Spipo9G0060100 Spipo26G0008400 Spipo14G0026100 Spipo11G0056600 Spipo28G0023400
Spipo16G0006400 Spipo13G0013900 Spipo17G0048400 Spipo8G0069400 Spipo11G0050900 Spipo1G0031400 Spipo18G0017300 Spipo4G0085000 Spipo23G0020200 Spipo16G0019700 Spipo5G0057800 Spipo22G0017300 Spipo1G0056400 Spipo29G0020100 Spipo11G0028800 Spipo16G0034100 Spipo2G0043300 Spipo12G0057700 Spipo4G0097100 Spipo0G0186400 Spipo6G0016100 Spipo19G0004300 Spipo15G0041100 Spipo2G0114700 Spipo8G0038900
Spipo17G0019300 Spipo24G0019200 Spipo0G0156700 Spipo30G0000700 Spipo24G0001800 Spipo2G0027900 Spipo11G0027100 Spipo0G0065700 Spipo3G0043300 Spipo3G0031800 Spipo2G0015200 Spipo0G0051500 Spipo3G0014700 Spipo11G0050500 Spipo30G0006800 Spipo1G0116700 Spipo1G0016200 Spipo0G0158300 Spipo16G0035200 Spipo1G0097000 Spipo10G0016700 Spipo3G0041300 Spipo16G0053000 Spipo1G0098800 Spipo4G0073000
Spipo8G0025700 Spipo7G0014000 Spipo16G0043600 Spipo10G0049000 Spipo19G0027200 Spipo4G0012600 Spipo12G0022700 Spipo0G0020600 Spipo15G0046600 Spipo1G0109500 Spipo3G0085100 Spipo11G0049000 Spipo24G0021700 Spipo17G0017100 Spipo26G0029900 Spipo3G0078800 Spipo23G0021700 Spipo18G0007000 Spipo11G0012700 Spipo17G0037100 Spipo18G0011700 Spipo5G0067100 Spipo26G0029500 Spipo18G0018000 Spipo11G0023200
Spipo17G0035400 Spipo1G0086500 Spipo13G0009300 Spipo5G0060900 Spipo0G0184700 Spipo7G0026600 Spipo27G0005800 Spipo21G0002000 Spipo11G0026900 Spipo23G0013100 Spipo5G0055600 Spipo19G0032400 Spipo0G0050300 Spipo5G0019500 Spipo4G0098700 Spipo3G0080200 Spipo14G0053000 Spipo17G0044900 Spipo4G0114000 Spipo1G0052600 Spipo9G0038700 Spipo4G0009500 Spipo1G0099900 Spipo25G0006900 Spipo15G0018600
Spipo22G0007700 Spipo4G0077500 Spipo11G0047100 Spipo20G0019800 Spipo3G0013600 Spipo0G0186500 Spipo13G0010000 Spipo2G0047000 Spipo0G0025500 Spipo11G0033100 Spipo8G0056700 Spipo2G0083200 Spipo28G0008200 Spipo3G0025800 Spipo12G0060400 Spipo13G0035000 Spipo4G0110300 Spipo28G0008900 Spipo15G0004600 Spipo0G0105400 Spipo9G0069100 Spipo2G0061300 Spipo18G0001300 Spipo24G0024800 Spipo3G0051800
Spipo4G0049200 Spipo28G0024200 Spipo20G0009800 Spipo1G0093200 Spipo14G0038500 Spipo2G0062500 Spipo13G0029200 Spipo0G0125800 Spipo10G0015800 Spipo19G0015300 Spipo1G0033100 Spipo3G0083400 Spipo26G0027700 Spipo5G0067900 Spipo9G0010300 Spipo18G0008800 Spipo0G0036600 Spipo0G0029000 Spipo11G0020500 Spipo14G0011300 Spipo7G0011100 Spipo24G0004500 Spipo0G0126000 Spipo16G0024200 Spipo7G0009600
Spipo20G0012700 Spipo9G0055100 Spipo8G0020900 Spipo17G0014700 Spipo22G0031900 Spipo4G0088100 Spipo14G0012300 Spipo0G0006400 Spipo4G0054300 Spipo4G0005700 Spipo31G0000500 Spipo23G0018100 Spipo5G0049800 Spipo28G0010200 Spipo2G0005700 Spipo3G0023500 Spipo11G0033200 Spipo3G0020600 Spipo26G0029300 Spipo14G0011200 Spipo22G0042800 Spipo26G0019500 Spipo10G0029100 Spipo2G0092000 Spipo9G0030500
Spipo2G0007900 Spipo16G0007200 Spipo18G0026200 Spipo14G0015500 Spipo6G0015700 Spipo11G0035200 Spipo26G0011100 Spipo24G0014700 Spipo25G0016800 Spipo23G0005100 Spipo13G0010700 Spipo5G0020800 Spipo3G0016900 Spipo5G0067000 Spipo20G0026600 Spipo17G0011100 Spipo13G0018700 Spipo10G0016600 Spipo7G0068900 Spipo15G0013100 Spipo7G0045500 Spipo14G0039200 Spipo19G0018400 Spipo3G0065000 Spipo1G0098900
Spipo3G0054900 Spipo16G0011300 Spipo6G0013600 Spipo0G0115000 Spipo4G0010200 Spipo4G0072300 Spipo21G0011000 Spipo32G0008900 Spipo6G0039600 Spipo0G0171500 Spipo19G0008400 Spipo22G0025800 Spipo14G0013500 Spipo6G0052700 Spipo11G0011900 Spipo4G0058100 Spipo17G0029300 Spipo18G0016800 Spipo4G0009800 Spipo15G0029200 Spipo1G0080300 Spipo0G0165600 Spipo2G0007000 Spipo5G0069400 Spipo16G0039600
Spipo18G0023100 Spipo8G0068400 Spipo7G0059100 Spipo18G0029400 Spipo3G0044400 Spipo18G0032100 Spipo14G0014200 Spipo27G0006600 Spipo8G0064300 Spipo26G0029100 Spipo1G0020500 Spipo3G0042300 Spipo16G0034200 Spipo12G0061600 Spipo2G0088300 Spipo23G0014100 Spipo1G0052700 Spipo24G0005400 Spipo21G0032200 Spipo6G0074300 Spipo5G0021300 Spipo2G0039900 Spipo7G0049300 Spipo10G0015700 Spipo4G0015700
Spipo4G0040400 Spipo2G0046300 Spipo4G0062200 Spipo3G0001700 Spipo2G0126400 Spipo15G0046700 Spipo31G0003900 Spipo18G0037600 Spipo1G0080700 Spipo1G0046800 Spipo5G0048800 Spipo13G0052400 Spipo29G0027300 Spipo0G0046900 Spipo5G0061100 Spipo16G0048300 Spipo0G0138700 Spipo9G0014900 Spipo25G0019800 Spipo2G0037600 Spipo26G0025600 Spipo17G0038900 Spipo3G0007100 Spipo8G0021900 Spipo0G0166900
Spipo0G0055200 Spipo23G0032100 Spipo3G0072000 Spipo3G0017000 Spipo3G0006100 Spipo15G0044700 Spipo10G0018500 Spipo6G0066500 Spipo29G0005200 Spipo0G0166100 Spipo6G0058400 Spipo14G0053700 Spipo23G0022100 Spipo26G0004200 Spipo11G0049800 Spipo5G0022600 Spipo15G0012200 Spipo2G0093000 Spipo4G0060300 Spipo1G0073300 Spipo9G0026900 Spipo0G0016900 Spipo11G0056400 Spipo1G0069800 Spipo0G0170600
Spipo0G0147200 Spipo16G0052200 Spipo0G0187900 Spipo4G0116400 Spipo0G0154800 Spipo0G0147400 Spipo15G0031100
